L-asparagine biosynthesis in Acholeplasma brassicae

Class: Amino-acid biosynthesis. Proteins placed by automatic annotation (unreviewed entries).

Sub-pathway: L-asparagine from L-aspartate (ammonia route)
Step 1 of 1: aspartate--ammonia ligase (EC 6.3.1.1). Genes: asnA (BN85315830, U4KTF6)
  L-aspartate + NH4(+) + ATP = L-asparagine + AMP + diphosphate + H(+) [RHEA:11372]
